very long chain fatty acid biosynthesis II in Chlorella ohadii
Subsystem of Chlorella Ohadii GEM (fayazsoleymani/c_ohadii_GEM), a genome-scale metabolic model of Chlorella ohadii. It holds 13 reactions and 8 genes.
The model file names no subsystems; reactions are grouped by the subsystem or pathway that their identifiers have in BiGG, VMH, KEGG or MetaCyc, so a group may be only a fragment of its pathway.

1. 3-hydroxy-cerotoyl-CoA dehydratase, EC 4.2.1.134
   (3R)-3-hydroxycerotoyl-CoA -> trans-cerot-2-enoyl-CoA + H2O  (endoplasmicReticulum)
   Genes: KAI7840075.1 or KAI7842983.1

2. trans-cerot-2-enoyl-CoA reductase, EC 1.3.1.93
   trans-cerot-2-enoyl-CoA + H+ + NADPH -> cerotoyl-CoA + NADP+  (endoplasmicReticulum)
   Genes: KAI7842525.1

3. 3-hydroxy-arachidoyl-CoA dehydratase, EC 4.2.1.134
   (3R)-3-hydroxy-arachidoyl-CoA -> trans-arachido-2-enoyl-CoA + H2O  (endoplasmicReticulum)
   Genes: KAI7840075.1 or KAI7842983.1

4. trans-arachidon-2-enoyl-CoA reductase;trans-arachido-2-enoyl-CoA reductase, EC 1.3.1.93
   trans-arachido-2-enoyl-CoA + H+ + NADPH -> arachidoyl-CoA + NADP+  (endoplasmicReticulum)
   Genes: KAI7842525.1

5. 3-oxobehenoyl-CoA reductase;3-oxo-behenoyl-CoA reductase, EC 1.1.1.330
   3-oxobehenoyl-CoA + H+ + NADPH -> (3R)-3-hydroxybehenoyl-CoA + NADP+  (endoplasmicReticulum)
   Genes: KAI7845568.1 or KAI7841591.1 or KAI7844061.1 or KAI7845572.1

6. 3-hydroxy-behenoyl-CoA dehydratase, EC 4.2.1.134
   (3R)-3-hydroxybehenoyl-CoA -> trans-docos-2-enoyl-CoA + H2O  (endoplasmicReticulum)
   Genes: KAI7840075.1 or KAI7842983.1

7. trans-docosan-2-enoyl-CoA reductase;trans-docos-2-enoyl-CoA reductase, EC 1.3.1.93
   trans-docos-2-enoyl-CoA + H+ + NADPH -> docosanoyl-CoA + NADP+  (endoplasmicReticulum)
   Genes: KAI7842525.1

8. 3-hydroxy-lignoceroyl-CoA dehydratase, EC 4.2.1.134
   (3R)-3-hydroxylignoceroyl-CoA -> trans-lignocer-2-enoyl-CoA + H2O  (endoplasmicReticulum)
   Genes: KAI7840075.1 or KAI7842983.1

9. trans-lignocero-2-enoyl-CoA reductase;trans-lignocer-2-enoyl-CoA reductase, EC 1.3.1.93
   trans-lignocer-2-enoyl-CoA + H+ + NADPH -> lignoceroyl-CoA + NADP+  (endoplasmicReticulum)
   Genes: KAI7842525.1

10. 3-oxo-cerotoyl-CoA synthase;3-oxocerotoyl-CoA synthase, EC 2.3.1.199
   lignoceroyl-CoA [endoplasmicReticulum] + H+ [endoplasmicReticulum] + malonyl-CoA [endoplasmicReticulum] + 0.000145965 prot_KAI7844732.1 [0] -> 3-oxocerotoyl-CoA [endoplasmicReticulum] + CO2 [endoplasmicReticulum] + CoA [endoplasmicReticulum]
   Genes: KAI7840225.1

11. 3-oxocerotoyl-CoA reductase;3-oxo-cerotoyl-CoA reductase, EC 1.1.1.330
   3-oxocerotoyl-CoA [endoplasmicReticulum] + H+ [endoplasmicReticulum] + NADPH [endoplasmicReticulum] -> pmet_RXN-13301 [0]
   Genes: KAI7845568.1 or KAI7841591.1 or KAI7844061.1 or KAI7845572.1

12. 3-oxoicosanoyl-CoA reductase;3-oxo-arachidoyl-CoA reductase_peroxisome, EC 1.1.1.330
   3-oxoicosanoyl-CoA + H+ + NADPH -> (3R)-3-hydroxy-arachidoyl-CoA + NADP+  (peroxisome)
   Genes: KAI7845568.1 or KAI7841591.1 or KAI7844061.1 or KAI7845572.1

13. 3-oxo-lignoceroyl-CoA reductase;3-oxolignoceroyl-CoA reductase_peroxisome, EC 1.1.1.330
   H+ + NADPH + 3-oxolignoceroyl-CoA -> NADP+ + (3R)-3-hydroxylignoceroyl-CoA  (peroxisome)
   Genes: KAI7845568.1 or KAI7841591.1 or KAI7844061.1 or KAI7845572.1

Genes: KAI7842525.1, KAI7840075.1, KAI7842983.1, KAI7845568.1, KAI7841591.1, KAI7844061.1, KAI7845572.1, KAI7840225.1